# Caprolactam degradation - Qipengyuania spongiae
KEGG pathway qsp00930
Organism: Qipengyuania spongiae (Prokaryotes > Bacteria > Alphaproteobacteria > Qipengyuania)
The steps and any description are KEGG's general ones. This genome's genes are matched to them by orthology.
Class: Metabolism > Xenobiotics biodegradation and metabolism

[Reactions]
Adipyl-CoA => 5-Carboxy-2-pentenoyl-CoA. Adipyl-CoA + FAD <=> 5-Carboxy-2-pentenoyl-CoA + FADH2 (R06943, EC 1.3.99.-). Catalysed by acyl-CoA dehydrogenase: L1F33_02165.
5-Carboxy-2-pentenoyl-CoA => (3S)-3-Hydroxyadipyl-CoA. 5-Carboxy-2-pentenoyl-CoA + H2O <=> (3S)-3-Hydroxyadipyl-CoA (R06942, EC 4.2.1.17). Catalysed by enoyl-CoA hydratase: L1F33_13915.
